# ABC transporters - Sulfuriferula plumbiphila
KEGG pathway splb02010
Organism: Sulfuriferula plumbiphila (Prokaryotes > Bacteria > Betaproteobacteria > Sulfuriferula)
Projected from a reference pathway through KEGG orthologs, so not all of it need apply to this organism.
Class: Environmental Information Processing > Membrane transport

The ATP-binding cassette (ABC) transporters form one of the largest known protein families, and are widespread in bacteria, archaea, and eukaryotes. They couple ATP hydrolysis to active transport of a wide variety of substrates such as ions, sugars, lipids, sterols, peptides, proteins, and drugs. The structure of a prokaryotic ABC transporter usually consists of three components; typically two integral membrane proteins each having six transmembrane segments, two peripheral proteins that bind and hydrolyze ATP, and a periplasmic (or lipoprotein) substrate-binding protein. Many of the genes for the three components form operons as in fact observed in many bacterial and archaeal genomes. On the other hand, in a typical eukaryotic ABC transporter, the membrane spanning protein and the ATP-binding protein are fused, forming a multi-domain protein with the membrane-spanning domain (MSD) and the nucleotide-binding domain (NBD).

Interactions and regulation (reference wiring, genes placed by orthology):
  Key: -> activation, -| inhibition, => induced expression, =| repressed expression, --- binding, -+- dissociation, ..> indirect effect, -/- lost interaction, ... state change.
  Orthophosphate is linked to the complex of pstB + pstA + pstC + pstS_1/pstS_2 (relation type not given)
  Nitrate/Nitrite/Cyanate is linked to the complex of nrtC/SFPGR_34510 [nrtC] + nrtB_1/SFPGR_34490 [nrtB] + nrtA/SFPGR_34470 [nrtA] (relation type not given)
  Capsular polysaccharide is linked to the complex of SFPGR_22430 [kpsM] + SFPGR_22420 [kpsT] + wcbD (relation type not given)
  Lipopolysaccharide is linked to the complex of wzt + SFPGR_31690 [wzm] (relation type not given)
  Alkanesulfonate is linked to the complex of SFPGR_16340 [ssuB] group (SFPGR_16340 [ssuB], SFPGR_26110 [ssuB], SFPGR_21800 [ssuB], SFPGR_21790 [ssuB], SFPGR_26130 [ssuB]) + nrtB_2 group (nrtB_2, SFPGR_16330 [ssuC], SFPGR_21820 [ssuC], SFPGR_26140 [ssuC], SFPGR_26120 [ssuC], SFPGR_21810 [ssuC]) + SFPGR_16350 [ssuA] group (SFPGR_16350 [ssuA], SFPGR_21830 [ssuA], SFPGR_26150 [ssuA], SFPGR_26160 [ssuA]) (relation type not given)
  Lipo-oligosaccharide is linked to the complex of nodI + SFPGR_02260 [nodJ] (relation type not given)
  Molybdate is linked to the complex of modD/modC + modB + modA_1/modA_2 (relation type not given)
  Lipoprotein is linked to the complex of lolD + SFPGR_16000 [lolC_E_F] (relation type not given)
  Lipopolysaccharide is linked to the complex of SFPGR_30080 [lptB] + SFPGR_29230 [lptG] + SFPGR_29240 [lptF] (relation type not given)
  L-Valine/L-Leucine/L-Isoleucine is linked to the complex of SFPGR_32650 [livF]/SFPGR_33010 [livF] + SFPGR_32640 [livG]/SFPGR_33020 [livG] + SFPGR_32640 [livG]/SFPGR_33030 [livM] + SFPGR_32630 [livH]/SFPGR_33040 [livH] + SFPGR_32620 [livK]/SFPGR_33050 [livK] (relation type not given)
  Urea is linked to the complex of SFPGR_15740 [urtE] + SFPGR_15730 [urtD] + SFPGR_15720 [urtC] + SFPGR_15710 [urtB] + SFPGR_15700 [urtA] (relation type not given)
  Phospholipid is linked to the complex of SFPGR_10820 [mlaF]/SFPGR_01020 [mlaF] + ttg2B/SFPGR_10830 [mlaE]/SFPGR_01030 [mlaE] + SFPGR_10860 [mlaC]/SFPGR_28140 [mlaC] + SFPGR_10840 [mlaD]/SFPGR_14930 [mlaD]/SFPGR_01010 [mlaD] + SFPGR_10870 [mlaB] (relation type not given)

Genes:
  nrtA (SFPGR_00580): nitrate ABC transporter substrate-binding protein [K15576]
  SFPGR_34470: nitrate transporter component [K15576]
  nrtB_1 (SFPGR_00590): nitrate ABC transporter, permease protein [K15577]
  SFPGR_34490: nitrate ABC transporter, permease protein [K15577]
  nrtC (SFPGR_00600): nitrate/sulfonate/bicarbonate ABC transporter ATP-binding protein [K15578; EC 7.3.2.4]
  SFPGR_34510: nitrate ABC transporter ATP-binding protein [K15578; EC 7.3.2.4]
  SFPGR_16350: hypothetical protein [K15553]
  SFPGR_21830: hypothetical protein [K15553]
  SFPGR_26150: hypothetical protein [K15553]
  SFPGR_26160: hypothetical protein [K15553]
  SFPGR_16330: ABC transporter permease [K15554]
  SFPGR_21820: ABC transporter permease [K15554]
  SFPGR_26140: hypothetical protein [K15554]
  nrtB_2 (SFPGR_16310): ABC transporter permease [K15554]
  SFPGR_26120: ABC transporter permease [K15554]
  SFPGR_21810: ABC transporter permease [K15554]
  SFPGR_16340: ABC transporter ATP-binding protein [K15555; EC 7.6.2.14]
  SFPGR_26110: nitrate ABC transporter ATP-binding protein [K15555; EC 7.6.2.14]
  SFPGR_21800: hypothetical protein [K15555; EC 7.6.2.14]
  SFPGR_21790: ABC transporter ATP-binding protein [K15555; EC 7.6.2.14]
  SFPGR_26130: ABC transporter ATP-binding protein [K15555; EC 7.6.2.14]
  modA_1 (SFPGR_17220): molybdate ABC transporter substrate-binding protein [K02020]
  modA_2 (SFPGR_21330): molybdate ABC transporter substrate-binding protein [K02020]
  modB (SFPGR_00130): molybdenum transporter ModB [K02018]
  modD (SFPGR_00120): molybdenum import ATP-binding protein ModC [K02017; EC 7.3.2.5]
  modC (SFPGR_17240): molybdenum import ATP-binding protein ModC [K02017; EC 7.3.2.5]
  SFPGR_10860: hypothetical protein [K07323]
  SFPGR_28140: hypothetical protein [K07323]
  SFPGR_10840: outer membrane lipid asymmetry maintenance protein MlaD [K02067]
  SFPGR_14930: glycerophosphoryl diester phosphodiesterase [K02067]
  SFPGR_01010: ABC transporter substrate-binding protein [K02067]
  SFPGR_10830: ABC transporter permease [K02066]
  ttg2B (SFPGR_14950): ABC transporter permease [K02066]
  SFPGR_01030: ABC transporter permease [K02066]
  SFPGR_10870: hypothetical protein [K07122]
  SFPGR_10820: ABC transporter ATP-binding protein [K02065]
  SFPGR_01020: ABC transporter ATP-binding protein [K02065]
  pstS_1 (SFPGR_13990): phosphate-binding protein PstS [K02040]
  pstS_2 (SFPGR_28940): phosphate-binding protein PstS [K02040]
  pstC (SFPGR_13980): phosphate transport system permease protein [K02037]
  pstA (SFPGR_13970): phosphate transport system permease protein PstA [K02038]
  pstB (SFPGR_13960): phosphate import ATP-binding protein PstB [K02036; EC 7.3.2.1]
  SFPGR_32620: amino acid ABC transporter substrate-binding protein [K01999]
  SFPGR_33050: branched chain amino acid ABC transporter substrate-binding protein [K01999]
  SFPGR_32630: branched-chain amino acid ABC transporter permease [K01997]
  SFPGR_33040: branched-chain amino acid ABC transporter permease [K01997]
  SFPGR_32640: hypothetical protein [K01995, K01998]
  SFPGR_33030: ABC transporter ATP-binding protein [K01998]
  SFPGR_33020: ABC transporter ATP-binding protein [K01995]
  SFPGR_32650: ABC transporter ATP-binding protein [K01996]
  SFPGR_33010: ABC transporter ATP-binding protein [K01996]
  SFPGR_15700: urea ABC transporter substrate-binding protein [K11959]
  SFPGR_15710: branched-chain amino acid ABC transporter permease [K11960]
  SFPGR_15720: branched-chain amino acid ABC transporter permease [K11961]
  SFPGR_15730: ABC transporter ATP-binding protein [K11962]
  SFPGR_15740: ABC transporter ATP-binding protein [K11963]
  wcbD (SFPGR_22440): capsule polysaccharide export protein [K10107]
  SFPGR_22430: transport permease protein [K09688]
  SFPGR_22420: sugar ABC transporter ATP-binding protein [K09689; EC 7.6.2.12]
  SFPGR_31690: transport permease protein [K09690]
  wzt (SFPGR_31680): ABC transporter ATP-binding protein [K09691; EC 7.5.2.14]
  SFPGR_02260: transport permease protein [K09694]
  nodI (SFPGR_02270): Nod factor export ATP-binding protein I [K09695]
  SFPGR_16000: lipoprotein releasing system protein [K09808]
  lolD (SFPGR_16010): lipoprotein-releasing system ATP-binding protein LolD [K09810; EC 7.6.2.-]
  SFPGR_29240: LPS export ABC transporter permease LptF [K07091]
  SFPGR_29230: LPS export ABC transporter permease LptG [K11720]
  SFPGR_30080: ABC transporter ATP-binding protein [K06861; EC 7.5.2.5]
  ftsX (SFPGR_03000): cell division protein FtsX [K09811]
  ftsE (SFPGR_03010): ABC transporter ATP-binding protein [K09812]
  msbA (SFPGR_02190): lipid A export ATP-binding/permease protein MsbA [K11085; EC 7.5.2.6]
  SFPGR_18270: peptidase C39 [K11004]
  SFPGR_17720: metal ABC transporter permease [K24821]
